# Bacterial chemotaxis - Methanosarcina horonobensis
KEGG pathway mhor02030
Organism: Methanosarcina horonobensis (Prokaryotes > Archaea > Methanobacteriota > Methanosarcina)
Genes are placed on KEGG's reference pathway by orthology. The organism may not use every step.
Class: Cellular Processes > Cell motility

Interactions and regulation (reference wiring, genes placed by orthology)
MSHOH_1151 [cheA]/MSHOH_4086 [cheA] activates MSHOH_1149 [cheY] group (MSHOH_1149 [cheY], MSHOH_1168 [cheY], MSHOH_1279 [cheY], MSHOH_1550 [cheY], MSHOH_4083 [cheY]) and MSHOH_1150 [cheB] group (MSHOH_1150 [cheB], MSHOH_4085 [cheB], MSHOH_1035 [cheBR], MSHOH_1764 [cheBR]) by phosphorylation.
MSHOH_1150 [cheB] group activates and inhibits MSHOH_1145 [mcp] group (MSHOH_1145 [mcp], MSHOH_1146 [mcp], MSHOH_3730 [mcp], MSHOH_4081 [mcp]) by demethylation.
MSHOH_1145 [mcp] group activates the complex of MSHOH_1147 [cheW]/MSHOH_4080 [cheW] + MSHOH_1151 [cheA]/MSHOH_4086 [cheA].
MSHOH_1149 [cheY] group dissociates from MSHOH_1152 [cheC].
MSHOH_1152 [cheC] binds MSHOH_1153 [cheD].
MSHOH_1153 [cheD] activates MSHOH_1145 [mcp] group.
MSHOH_1154 [cheR] group (MSHOH_1154 [cheR], MSHOH_4087 [cheR], MSHOH_1035 [cheBR], MSHOH_1764 [cheBR]) activates and inhibits MSHOH_1145 [mcp] group by methylation.

Genes
MSHOH_1145: Methyl-accepting chemotaxis protein [K03406]
MSHOH_1146: Methyl-accepting chemotaxis protein [K03406]
MSHOH_3730: Methyl-accepting chemotaxis protein [K03406]
MSHOH_4081: Methyl-accepting chemotaxis protein [K03406]
MSHOH_1151: Signal transduction histidine kinase CheA [K03407; EC 2.7.13.3]
MSHOH_4086: Signal transduction histidine kinase CheA [K03407; EC 2.7.13.3]
MSHOH_1147: Positive regulator of CheA protein activity (CheW) [K03408]
MSHOH_4080: Positive regulator of CheA protein activity (CheW) [K03408]
MSHOH_1149: Chemotaxis regulator - transmits chemoreceptor signals to flagelllar motor components CheY [K03413]
MSHOH_1168: Chemotaxis regulator - transmits chemoreceptor signals to flagelllar motor components CheY [K03413]
MSHOH_1279: two-component response regulator [K03413]
MSHOH_1550: Response regulator receiver [K03413]
MSHOH_4083: Chemotaxis regulator - transmits chemoreceptor signals to flagelllar motor components CheY [K03413]
MSHOH_1152: Chemotaxis protein CheC --inhibitor of MCP methylation [K03410]
MSHOH_1150: Chemotaxis response regulator protein-glutamate methylesterase CheB [K03412; EC 3.1.1.61, 3.5.1.44]
MSHOH_4085: Chemotaxis response regulator protein-glutamate methylesterase CheB [K03412; EC 3.1.1.61, 3.5.1.44]
MSHOH_1035: Chemotaxis protein methyltransferase CheR [K13924; EC 2.1.1.80, 3.1.1.61]
MSHOH_1764: Chemotaxis protein methyltransferase CheR [K13924; EC 2.1.1.80, 3.1.1.61]
MSHOH_1153: Chemotaxis protein CheD [K03411; EC 3.5.1.44]
MSHOH_1154: Chemotaxis protein methyltransferase CheR [K00575; EC 2.1.1.80]
MSHOH_4087: Chemotaxis protein methyltransferase CheR [K00575; EC 2.1.1.80]
